One subsystem of EMBL GEMs Spirochaeta lutea JC230, a genome-scale metabolic model of Spirochaeta lutea JC230: 21 reactions and 13 genes.
The model file names no subsystems; reactions are grouped by the subsystem or pathway that their identifiers have in BiGG, VMH, KEGG or MetaCyc, so a group may be only a fragment of its pathway.

- Acetaldehyde [extracellular space] <-> Acetaldehyde [cytosol]. Acetaldehyde reversible transport, spontaneous (no gene).
- Benzoate [extracellular space] <-> Benzoate [cytosol]. Benzoate transport (diffusion), spontaneous (no gene).
- CO2 [extracellular space] <-> CO2 [cytosol]. CO2 transporter via diffusion, spontaneous (no gene).
- H+ [extracellular space] + D-Lactate [extracellular space] <-> H+ [cytosol] + D-Lactate [cytosol]. D lactate transport via proton symport, encoded by WP_037549777.1.
- Ethanolamine [extracellular space] <-> Ethanolamine [cytosol]. Ethanolamine transport via diffusion  extracellular, no gene assigned.
- Glycolate [extracellular space] + H+ [extracellular space] <-> Glycolate [cytosol] + H+ [cytosol]. Glycolate transport via proton symport, reversible, encoded by WP_037549777.1.
- Guanine [extracellular space] + H+ [extracellular space] -> Guanine [cytosol] + H+ [cytosol]. Guanine reversible transport via proton symport, encoded by WP_081942023.1.
- H2O [extracellular space] <-> H2O [cytosol]. H2O transport via diffusion, spontaneous (no gene).
- Hydrogen sulfide [extracellular space] <-> Hydrogen sulfide [cytosol]. H2St, spontaneous (no gene).
- H+ [extracellular space] + Hypoxanthine [extracellular space] -> H+ [cytosol] + Hypoxanthine [cytosol]. Hypoxanthine reversible transport via proton symport, encoded by WP_081942023.1.
- H+ [extracellular space] + Potassium [extracellular space] -> H+ [cytosol] + Potassium [cytosol]. Potassium reversible transport  via proton symport, encoded by WP_037544926.1 or WP_037546289.1 or (WP_037544923.1 and WP_037544926.1).
- H+ [extracellular space] + L-Lactate [extracellular space] <-> H+ [cytosol] + L-Lactate [cytosol]. L lactate reversible transport via proton symport, encoded by WP_037549777.1.
- ATP [cytosol] + H2O [cytosol] + Maltotetraose [extracellular space] -> ADP [cytosol] + H+ [cytosol] + Maltotetraose [cytosol] + Phosphate [cytosol]. Maltotetraose transport via ABC system (EC 3.6.3), encoded by WP_037546291.1 and WP_037546293.1 and WP_081942037.1.
- Sodium [cytosol] + H+ [extracellular space] -> H+ [cytosol] + Sodium [extracellular space]. Sodium proton antiporter  HNA is 11, encoded by WP_052078744.1 or WP_081942126.1.
- Ammonium [extracellular space] <-> Ammonium [cytosol]. Ammonia reversible transport, encoded by WP_037544820.1 (can also be spontaneous).
- Nitric oxide [extracellular space] <-> Nitric oxide [cytosol]. NO transport (diffusion), no gene assigned.
- O2 [extracellular space] <-> O2 [cytosol]. O2 transport  diffusion, spontaneous (no gene).
- Spermidine [cytosol] + H+ [extracellular space] -> H+ [cytosol] + Spermidine [extracellular space]. Spermidine transport out via proton antiport, encoded by WP_052078962.1.
- H+ [extracellular space] + Succinate [extracellular space] <-> H+ [cytosol] + Succinate [cytosol]. Succinate transport via proton symport, no gene assigned.
- H+ [extracellular space] + Thiamin [extracellular space] -> H+ [cytosol] + Thiamin [cytosol]. Thiamine transport in via proton symport, no gene assigned.
- Uracil [extracellular space] <-> Uracil [cytosol]. Uracil transport via facilated diffusion, encoded by WP_081942124.1.

Genes: WP_037549777.1, WP_081942023.1, WP_037544926.1, WP_037546289.1, WP_037544923.1, WP_037546291.1, WP_037546293.1, WP_081942037.1, WP_052078744.1, WP_081942126.1, WP_037544820.1, WP_052078962.1, WP_081942124.1

Subsystem: Transport, extracellular